# Corticosteroid 11-beta-dehydrogenase isozyme 1 (Short-chain dehydrogenase/reductase family 16C member 6, Sdr16c6, UniProt Q05A13)

Organism: Mus musculus
EC: 1.1.1.-
Copies in the complex: 2

## Reactions catalysed
Tetrahydrocorticosterone + NADP => 3a,21-Dihydroxy-5b-pregnane-11,20-dione + NADPH + Hydrogen Ion
Corticosterone + NADP => 11-Dehydrocorticosterone + NADPH
Cortisol + NADP => Cortisone + NADPH + Hydrogen Ion
11b-Hydroxyandrost-4-ene-3,17-dione + NADP => NADPH + Hydrogen Ion + Adrenosterone